Metabolic network bigg_iJO1366 of Escherichia coli (strain K12): one group of reactions.

- Arsenate reductase (ASR): arsenate + 2 H(+) + 2 glutathione => glutathione disulfide + arsenous acid + H2O [cytoplasm]. Genes: arsC and grxB

Group: Oxidoreductases: acting on phosphorus or arsenic in donors (EC 1.20)
